Organism: Pisum sativum
Source: MapMan bin assignment (PLAZA 5.0)

Genes assigned to this bin (1):
- Psat1g134200

MapMan bin: RNA processing > pre-mRNA splicing > U12-type-intron-specific minor spliceosome > U11/U12 small nuclear ribonucleoprotein particle (snRNP) > protein factor (U11/U12-20K)
Identifier: 16.2.4.2.1
Parent bin: RNA processing > pre-mRNA splicing > U12-type-intron-specific minor spliceosome > U11/U12 small nuclear ribonucleoprotein particle (snRNP)
